Organism: Zea mays NC350
Source: MaizeGDB_E2P2_NC350 E2P2 pathway table (computationally predicted pathway/genome database)

Steps:
1. D-serine => 2-aminoprop-2-enoate + H2O
   no enzyme is linked to this step in the database
2. 2-aminoprop-2-enoate => 2-iminopropanoate (spontaneous)
3. 2-iminopropanoate + H2O => pyruvate + ammonium (EC 3.5.99.10; spontaneous)
   enzyme: 2-iminobutanoate/2-iminopropanoate deaminase, encoded by Zm00036ab332670

Genes (1): Zm00036ab332670

Pathway name: D-serine degradation

Identifier: PWY0-1535
Pathway class: D-Amino Acid Degradation
Part of: D-serine metabolism
Linked pathways: D-serine -> serine racemization
Evidence in the reference record: experimental
